Organism: Mus musculus (translated from human by orthology)

Regulation collected from pathway and interaction resources:
- Src (Proto-oncogene tyrosine-protein kinase Src) activates or inhibits [this gene product] [Adhesome, BioGRID, HINT, HPRD, Wang; PMID 10592173, 1383688, 14665621, 17525734, 7513429, 7687537, 12387813, 7678701, 9208935]
- Pag1 (Phosphoprotein associated with glycosphingolipid-enriched microdomains 1) activates (majority of sources) or inhibits [this gene product] [BioGRID, Cui2007, HINT, HPRD, IntAct, TCRcuration, Wang; PMID 31125786, 10790433, 18070987, 32707033, 33961781, 12614359, 23109003, 23331499]
- [this gene product] ([this gene product]) activates [this gene product] [HINT, HPRD, Kinexus, NetPath, PhosphoSite, SIGNOR, iPTMnet; PMID 14625311, 19888460, 7511113, 9148770, 9221755]
- Lyn (Tyrosine-protein kinase Lyn) activates or inhibits [this gene product] [Adhesome, HPRD; PMID 10415030, 10592173, 8612628, 8794770, 9171348]
- Fyn (Tyrosine-protein kinase Fyn) activates [this gene product] [Adhesome, HPRD, SPIKE; PMID 1985196, 7524477, 8262983, 16713569]
- Prkaca (cAMP-dependent protein kinase catalytic subunit alpha) activates [this gene product] [Adhesome, HPRD, HPRD-phos, Kinexus, PhosphoPoint, PhosphoSite, SIGNOR, Wang, iPTMnet; PMID 11181701, 9224730, 12600271, 31125786]
- Dab2 activates [this gene product] [HPRD, SPIKE, SignaLink3; PMID 12473651, 16713569, 23331499]
- Crebbp activates [this gene product] [Cui2007, HPRD, SIGNOR, SignaLink3, Wang; PMID 10801129, 23331499]
- Igf1r activates [this gene product] [HPRD, Lit-BM-17, SignaLink3, Wang; PMID 10026153, 23331499]
- Itgb3 (Integrin beta-3) activates [this gene product] [Adhesome, Wang; PMID 10592173, 11940607]
- Ptk2 (Focal adhesion kinase 1) activates [this gene product] [Adhesome, HPRD, Wang; PMID 7529872, 9890993]
- Axl (Tyrosine-protein kinase receptor UFO) acts on [this gene product] [MPPI, PhosphoPoint; PMID 9178760]
- Cd247 (T-cell surface glycoprotein CD3 zeta chain) inhibits [this gene product] [HPRD, Wang; PMID 9172452]
- Dok1 (Docking protein 1) activates [this gene product] [HPRD, NetPath, SPIKE, Wang; PMID 9221755]
- Gm49368 activates [this gene product] [Adhesome, Wang; PMID 10592173]
- Irs1 activates [this gene product] [Adhesome; PMID 8756634]
- Itga1 (Integrin alpha-1) activates [this gene product] [Adhesome, Wang; PMID 10592173]
- Itga10 activates [this gene product] [Adhesome, Wang; PMID 10592173]
- Itga11 activates [this gene product] [Adhesome, Wang; PMID 10592173]
- Itga2 (Integrin alpha-2) activates [this gene product] [Adhesome, Wang; PMID 10592173]
- Itga3 (Integrin alpha-3) activates [this gene product] [Adhesome, Wang; PMID 10592173]
- Itga4 activates [this gene product] [Adhesome, Wang; PMID 10592173]
- Itga5 (Integrin alpha-5) activates [this gene product] [Adhesome, Wang; PMID 10592173]
- Itga6 (Integrin alpha-6) activates [this gene product] [Adhesome, Wang; PMID 10592173]
- Itga7 activates [this gene product] [Adhesome, Wang; PMID 10592173]
- Itga8 (Integrin alpha-8) activates [this gene product] [Adhesome, Wang; PMID 10592173]
- Itga9 (Integrin alpha-9) activates [this gene product] [Adhesome, Wang; PMID 10592173]
- Itgad (Integrin alpha-D) activates [this gene product] [Adhesome, Wang; PMID 10592173]
- Itgae (Integrin alpha-E) activates [this gene product] [Adhesome, Wang; PMID 10592173]
- Itgal (Integrin alpha-L) activates [this gene product] [Adhesome, Wang; PMID 10592173]
- Itgam activates [this gene product] [Adhesome, Wang; PMID 10592173]
- Itgav (Integrin alpha-V) activates [this gene product] [Adhesome, Wang; PMID 10592173]
- Itgax (Integrin alpha-X) activates [this gene product] [Adhesome, Wang; PMID 10592173]
- Itgb1 (Integrin beta-1) activates [this gene product] [Adhesome, Wang; PMID 10592173]
- Itgb2 activates [this gene product] [Adhesome, Wang; PMID 10592173]
- Itgb4 activates [this gene product] [Adhesome, Wang; PMID 10592173]
- Itgb5 activates [this gene product] [Adhesome, Wang; PMID 10592173]
- Itgb6 (Integrin beta-6) activates [this gene product] [Adhesome, Wang; PMID 10592173]
- Itgb7 (Integrin beta-7) activates [this gene product] [Adhesome, Wang; PMID 10592173]
- Itgb8 (Integrin beta-8) activates [this gene product] [Adhesome, Wang; PMID 10592173]
- Pecam1 (Platelet endothelial cell adhesion molecule) activates [this gene product] [HPRD, Wang; PMID 9624175]
- Signalling regulators without a cited paper, each activates [this gene product]: A0A0R4J0A4, Bcr, Cd79a, Cd79b, Fcgr2b, Flt4, Gnai1, Gnai2, Gnai3, Itga2b, Kdr, Prkar1a, Prkar1b, Prkar2a, Prkar2b, Rps6ka2 [Wang]; Prkacb [Cui2007, Wang]
- Signalling regulators without a cited paper, each inhibits [this gene product]: B2m, Cd3d, Cd3e, Cd3g, Cd4, Cd8a, Cd8b, H2-D1, H2-Ea, H2-Eb1, H2-Q10, H2-Q7, H2-T5, Zap70 [Wang]
- Signalling regulators without a cited paper, each acts on [this gene product]: Ikbkb [PhosphoPoint]
- Ar (Androgen receptor) regulates transcription of [this gene product] [HTRIdb; PMID 20610535]
- Phosphorylation at Ser284 by Akt1 [PhosphoSite]
- Phosphorylation at Tyr304 by [this gene product] [HPRD, KEA, RLIMS-P, SIGNOR; PMID 9148770]
- Phosphorylation at Ser364 by Prkaca [HPRD, KEA, PhosphoSite, SIGNOR; PMID 11181701, 12600271]
- Binding partners, no direction known: Srcin1 [Adhesome, ELM, HINT; PMID 17525734, 23383002]; Tgfb1i1 [Adhesome, Wang; PMID 9858471]

Target: Csk
Identifier: P41241
Protein name: Tyrosine-protein kinase CSK